# Ribosome - Juglans regia (English walnut) (part 1 of 3)
KEGG pathway jre03010
Organism: Juglans regia (English walnut) (Eukaryotes > Plants > Eudicots > Walnut family)
Genes are placed on KEGG's reference pathway by orthology. The organism may not use every step.
Class: Genetic Information Processing > Translation

Genes
* 118345103: 18S ribosomal RNA [K01979]
* 118345108: 18S ribosomal RNA [K01979]
* 118345314: 18S ribosomal RNA [K01979]
* 118345329: 18S ribosomal RNA [K01979]
* 118345334: 18S ribosomal RNA [K01979]
* 118345341: 18S ribosomal RNA [K01979]
* 118345349: 18S ribosomal RNA [K01979]
* 118345353: 18S ribosomal RNA [K01979]
* 118345356: 18S ribosomal RNA [K01979]
* 118345366: 18S ribosomal RNA [K01979]
* 118345550: 18S ribosomal RNA [K01979]
* 118345602: 18S ribosomal RNA [K01979]
* 118345634: 18S ribosomal RNA [K01979]
* 118345637: 18S ribosomal RNA [K01979]
* 118345638: 18S ribosomal RNA [K01979]
* 118345649: 18S ribosomal RNA [K01979]
* 118345654: 18S ribosomal RNA [K01979]
* 118345659: 18S ribosomal RNA [K01979]
* 118345675: 18S ribosomal RNA [K01979]
* 118345677: 18S ribosomal RNA [K01979]
* 118345687: 18S ribosomal RNA [K01979]
* 118345691: 18S ribosomal RNA [K01979]
* 118345699: 18S ribosomal RNA [K01979]
* 118345708: 18S ribosomal RNA [K01979]
* 118345713: 18S ribosomal RNA [K01979]
* 118345716: 18S ribosomal RNA [K01979]
* 118345748: 18S ribosomal RNA [K01979]
* 118345754: 18S ribosomal RNA [K01979]
* 118345757: 18S ribosomal RNA [K01979]
* 118345772: 18S ribosomal RNA [K01979]
* 118345783: 18S ribosomal RNA [K01979]
* 118345842: 18S ribosomal RNA [K01979]
* 118345845: 18S ribosomal RNA [K01979]
* 118345851: 18S ribosomal RNA [K01979]
* 118345861: 18S ribosomal RNA [K01979]
* 118345864: 18S ribosomal RNA [K01979]
* 118345868: 18S ribosomal RNA [K01979]
* 118345881: 18S ribosomal RNA [K01979]
* 118345916: 18S ribosomal RNA [K01979]
* 118345924: 18S ribosomal RNA [K01979]
* 118345933: 18S ribosomal RNA [K01979]
* 118345936: 18S ribosomal RNA [K01979]
* 118345938: 18S ribosomal RNA [K01979]
* 118345941: 18S ribosomal RNA [K01979]
* 118345946: 18S ribosomal RNA [K01979]
* 118345948: 18S ribosomal RNA [K01979]
* 118345952: 18S ribosomal RNA [K01979]
* 118345958: 18S ribosomal RNA [K01979]
* 118345964: 18S ribosomal RNA [K01979]
* 118345965: 18S ribosomal RNA [K01979]
* 118345973: 18S ribosomal RNA [K01979]
* 118345982: 18S ribosomal RNA [K01979]
* 118345987: 18S ribosomal RNA [K01979]
* 118345995: 18S ribosomal RNA [K01979]
* 118346000: 18S ribosomal RNA [K01979]
* 118346003: 18S ribosomal RNA [K01979]
* 118346006: 18S ribosomal RNA [K01979]
* 118346009: 18S ribosomal RNA [K01979]
* 118346010: 18S ribosomal RNA [K01979]
* 118346014: 18S ribosomal RNA [K01979]
* 118346018: 18S ribosomal RNA [K01979]
* 118346047: 18S ribosomal RNA [K01979]
* 118346306: 18S ribosomal RNA [K01979]
* 118346368: 18S ribosomal RNA [K01979]
* 118347069: 18S ribosomal RNA [K01979]
* 118347330: 18S ribosomal RNA [K01979]
* 118347456: 18S ribosomal RNA [K01979]
* 118347499: 18S ribosomal RNA [K01979]
* 118347548: 18S ribosomal RNA [K01979]
* 118347551: 18S ribosomal RNA [K01979]
* 118347577: 18S ribosomal RNA [K01979]
* 118347581: 18S ribosomal RNA [K01979]
* 118347582: 18S ribosomal RNA [K01979]
* 118347587: 18S ribosomal RNA [K01979]
* 118347590: 18S ribosomal RNA [K01979]
* 118347592: 18S ribosomal RNA [K01979]
* 118347595: 18S ribosomal RNA [K01979]
* 118347598: 18S ribosomal RNA [K01979]
* 118347602: 18S ribosomal RNA [K01979]
* 118347607: 18S ribosomal RNA [K01979]
* 118347611: 18S ribosomal RNA [K01979]
* 118347614: 18S ribosomal RNA [K01979]
* 118347617: 18S ribosomal RNA [K01979]
* 118349333: 18S ribosomal RNA [K01979]
* 118345313: 28S ribosomal RNA [K01982]
* 118345315: 28S ribosomal RNA [K01982]
* 118345323: 28S ribosomal RNA [K01982]
* 118345335: 28S ribosomal RNA [K01982]
* 118345338: 28S ribosomal RNA [K01982]
* 118345342: 28S ribosomal RNA [K01982]
* 118345350: 28S ribosomal RNA [K01982]
* 118345354: 28S ribosomal RNA [K01982]
* 118345367: 28S ribosomal RNA [K01982]
* 118345384: 28S ribosomal RNA [K01982]
* 118345418: 28S ribosomal RNA [K01982]
* 118345513: 28S ribosomal RNA [K01982]
* 118345593: 28S ribosomal RNA [K01982]
* 118345606: 28S ribosomal RNA [K01982]
* 118345635: 28S ribosomal RNA [K01982]
* 118345643: 28S ribosomal RNA [K01982]
* 118345655: 28S ribosomal RNA [K01982]
* 118345660: 28S ribosomal RNA [K01982]
* 118345678: 28S ribosomal RNA [K01982]
* 118345692: 28S ribosomal RNA [K01982]
* 118345695: 28S ribosomal RNA [K01982]
* 118345714: 28S ribosomal RNA [K01982]
* 118345717: 28S ribosomal RNA [K01982]
* 118345719: 28S ribosomal RNA [K01982]
* 118345721: 28S ribosomal RNA [K01982]
* 118345737: 28S ribosomal RNA [K01982]
* 118345740: 28S ribosomal RNA [K01982]
* 118345750: 28S ribosomal RNA [K01982]
* 118345758: 28S ribosomal RNA [K01982]
* 118345763: 28S ribosomal RNA [K01982]
* 118345769: 28S ribosomal RNA [K01982]
* 118345775: 28S ribosomal RNA [K01982]
* 118345777: 28S ribosomal RNA [K01982]
* 118345800: 28S ribosomal RNA [K01982]
* 118345825: 28S ribosomal RNA [K01982]
* 118345832: 28S ribosomal RNA [K01982]
* 118345846: 28S ribosomal RNA [K01982]
* 118345849: 28S ribosomal RNA [K01982]
* 118345854: 28S ribosomal RNA [K01982]
* 118345865: 28S ribosomal RNA [K01982]
* 118345866: 28S ribosomal RNA [K01982]
* 118345869: 28S ribosomal RNA [K01982]
* 118345871: 28S ribosomal RNA [K01982]
* 118345929: 28S ribosomal RNA [K01982]
* 118345934: 28S ribosomal RNA [K01982]
* 118345939: 28S ribosomal RNA [K01982]
* 118345942: 28S ribosomal RNA [K01982]
* 118345949: 28S ribosomal RNA [K01982]
* 118345953: 28S ribosomal RNA [K01982]
* 118345959: 28S ribosomal RNA [K01982]
* 118345966: 28S ribosomal RNA [K01982]
* 118345977: 28S ribosomal RNA [K01982]
* 118345980: 28S ribosomal RNA [K01982]
* 118345984: 28S ribosomal RNA [K01982]
* 118345988: 28S ribosomal RNA [K01982]
* 118345992: 28S ribosomal RNA [K01982]
* 118346001: 28S ribosomal RNA [K01982]
* 118346004: 28S ribosomal RNA [K01982]
* 118346007: 28S ribosomal RNA [K01982]
* 118346011: 28S ribosomal RNA [K01982]
* 118346015: 28S ribosomal RNA [K01982]
* 118346019: 28S ribosomal RNA [K01982]
* 118346028: 28S ribosomal RNA [K01982]
* 118346033: 28S ribosomal RNA [K01982]
* 118346048: 28S ribosomal RNA [K01982]
* 118346307: 28S ribosomal RNA [K01982]
* 118346369: 28S ribosomal RNA [K01982]
* 118346370: 28S ribosomal RNA [K01982]
* 118347070: 28S ribosomal RNA [K01982]
* 118347331: 28S ribosomal RNA [K01982]
* 118347457: 28S ribosomal RNA [K01982]
* 118347500: 28S ribosomal RNA [K01982]
* 118347529: 28S ribosomal RNA [K01982]
* 118347552: 28S ribosomal RNA [K01982]
* 118347579: 28S ribosomal RNA [K01982]
* 118347583: 28S ribosomal RNA [K01982]
* 118347588: 28S ribosomal RNA [K01982]
* 118347596: 28S ribosomal RNA [K01982]
* 118347599: 28S ribosomal RNA [K01982]
* 118347603: 28S ribosomal RNA [K01982]
* 118347605: 28S ribosomal RNA [K01982]
* 118347608: 28S ribosomal RNA [K01982]
* 118347612: 28S ribosomal RNA [K01982]
* 118347615: 28S ribosomal RNA [K01982]
* 118347618: 28S ribosomal RNA [K01982]
* 118348806: 28S ribosomal RNA [K01982]
* 118344304: 5S ribosomal RNA [K01981]
* 118344592: 5S ribosomal RNA [K01981]
* 118344610: 5S ribosomal RNA [K01981]
* 118344974: 5S ribosomal RNA [K01981]
* 118344976: 5S ribosomal RNA [K01981]
* 118344977: 5S ribosomal RNA [K01981]
* 118344983: 5S ribosomal RNA [K01981]
* 118344987: 5S ribosomal RNA [K01981]
* 118344991: 5S ribosomal RNA [K01981]
* 118344993: 5S ribosomal RNA [K01981]
* 118344995: 5S ribosomal RNA [K01981]
* 118344999: 5S ribosomal RNA [K01981]
* 118345000: 5S ribosomal RNA [K01981]
* 118345001: 5S ribosomal RNA [K01981]
* 118345006: 5S ribosomal RNA [K01981]
* 118345008: 5S ribosomal RNA [K01981]
* 118345016: 5S ribosomal RNA [K01981]
* 118345017: 5S ribosomal RNA [K01981]
* 118345018: 5S ribosomal RNA [K01981]
* 118345022: 5S ribosomal RNA [K01981]
* 118345025: 5S ribosomal RNA [K01981]
* 118345026: 5S ribosomal RNA [K01981]
* 118345027: 5S ribosomal RNA [K01981]
* 118345028: 5S ribosomal RNA [K01981]
* 118345030: 5S ribosomal RNA [K01981]
* 118345032: 5S ribosomal RNA [K01981]
* 118345036: 5S ribosomal RNA [K01981]
* 118345043: 5S ribosomal RNA [K01981]
* 118345045: 5S ribosomal RNA [K01981]
* 118345049: 5S ribosomal RNA [K01981]
* 118345050: 5S ribosomal RNA [K01981]
* 118345056: 5S ribosomal RNA [K01981]
* 118345058: 5S ribosomal RNA [K01981]
* 118345061: 5S ribosomal RNA [K01981]
* 118345064: 5S ribosomal RNA [K01981]
* 118345067: 5S ribosomal RNA [K01981]
* 118345072: 5S ribosomal RNA [K01981]
* 118345078: 5S ribosomal RNA [K01981]
* 118345084: 5S ribosomal RNA [K01981]
* 118345089: 5S ribosomal RNA [K01981]
* 118345092: 5S ribosomal RNA [K01981]
* 118345095: 5S ribosomal RNA [K01981]
* 118345098: 5S ribosomal RNA [K01981]
* 118345099: 5S ribosomal RNA [K01981]
* 118345100: 5S ribosomal RNA [K01981]
* 118345101: 5S ribosomal RNA [K01981]
* 118345112: 5S ribosomal RNA [K01981]
* 118345114: 5S ribosomal RNA [K01981]
* 118345117: 5S ribosomal RNA [K01981]
* 118345119: 5S ribosomal RNA [K01981]
* 118345127: 5S ribosomal RNA [K01981]
* 118345131: 5S ribosomal RNA [K01981]
* 118345137: 5S ribosomal RNA [K01981]
* 118345139: 5S ribosomal RNA [K01981]
* 118345141: 5S ribosomal RNA [K01981]
* 118345145: 5S ribosomal RNA [K01981]
* 118345158: 5S ribosomal RNA [K01981]
* 118345163: 5S ribosomal RNA [K01981]
* 118345164: 5S ribosomal RNA [K01981]
* 118345169: 5S ribosomal RNA [K01981]
* 118345171: 5S ribosomal RNA [K01981]
* 118345173: 5S ribosomal RNA [K01981]
* 118345183: 5S ribosomal RNA [K01981]
* 118345184: 5S ribosomal RNA [K01981]
* 118345193: 5S ribosomal RNA [K01981]
* 118345194: 5S ribosomal RNA [K01981]
* 118345196: 5S ribosomal RNA [K01981]
* 118345197: 5S ribosomal RNA [K01981]
* 118345199: 5S ribosomal RNA [K01981]
* 118345200: 5S ribosomal RNA [K01981]
* 118345203: 5S ribosomal RNA [K01981]
* 118345210: 5S ribosomal RNA [K01981]
* 118345211: 5S ribosomal RNA [K01981]
* 118345212: 5S ribosomal RNA [K01981]
* 118345213: 5S ribosomal RNA [K01981]
* 118345214: 5S ribosomal RNA [K01981]
* 118345215: 5S ribosomal RNA [K01981]
* 118345216: 5S ribosomal RNA [K01981]
* 118345221: 5S ribosomal RNA [K01981]
* 118345226: 5S ribosomal RNA [K01981]
* 118345229: 5S ribosomal RNA [K01981]
* 118345231: 5S ribosomal RNA [K01981]
* 118345235: 5S ribosomal RNA [K01981]
* 118345239: 5S ribosomal RNA [K01981]
* 118345241: 5S ribosomal RNA [K01981]
* 118345242: 5S ribosomal RNA [K01981]
* 118345244: 5S ribosomal RNA [K01981]
* 118345245: 5S ribosomal RNA [K01981]
* 118345246: 5S ribosomal RNA [K01981]
* 118345247: 5S ribosomal RNA [K01981]
* 118345249: 5S ribosomal RNA [K01981]
* 118345257: 5S ribosomal RNA [K01981]
* 118345258: 5S ribosomal RNA [K01981]
* 118345259: 5S ribosomal RNA [K01981]
* 118345260: 5S ribosomal RNA [K01981]
* 118345261: 5S ribosomal RNA [K01981]
* 118345262: 5S ribosomal RNA [K01981]
* 118345263: 5S ribosomal RNA [K01981]
* 118345264: 5S ribosomal RNA [K01981]
* 118345265: 5S ribosomal RNA [K01981]
* 118345266: 5S ribosomal RNA [K01981]
* 118345267: 5S ribosomal RNA [K01981]
* 118345268: 5S ribosomal RNA [K01981]
* 118345269: 5S ribosomal RNA [K01981]
* 118345271: 5S ribosomal RNA [K01981]
* 118345272: 5S ribosomal RNA [K01981]
* 118345280: 5S ribosomal RNA [K01981]
* 118345281: 5S ribosomal RNA [K01981]
* 118345285: 5S ribosomal RNA [K01981]
* 118345292: 5S ribosomal RNA [K01981]
* 118345294: 5S ribosomal RNA [K01981]
* 118345296: 5S ribosomal RNA [K01981]
* 118345297: 5S ribosomal RNA [K01981]
* 118345302: 5S ribosomal RNA [K01981]
* 118345304: 5S ribosomal RNA [K01981]
* 118345305: 5S ribosomal RNA [K01981]
* 118345306: 5S ribosomal RNA [K01981]
* 118345307: 5S ribosomal RNA [K01981]
* 118345311: 5S ribosomal RNA [K01981]
* 118345316: 5S ribosomal RNA [K01981]
* 118345317: 5S ribosomal RNA [K01981]
* 118345318: 5S ribosomal RNA [K01981]
* 118345321: 5S ribosomal RNA [K01981]
* 118345324: 5S ribosomal RNA [K01981]
* 118345325: 5S ribosomal RNA [K01981]
* 118345339: 5S ribosomal RNA [K01981]
* 118345343: 5S ribosomal RNA [K01981]
* 118345346: 5S ribosomal RNA [K01981]
* 118345347: 5S ribosomal RNA [K01981]
* 118345355: 5S ribosomal RNA [K01981]
* 118345357: 5S ribosomal RNA [K01981]
* 118345358: 5S ribosomal RNA [K01981]
* 118345360: 5S ribosomal RNA [K01981]
* 118345368: 5S ribosomal RNA [K01981]
* 118345375: 5S ribosomal RNA [K01981]
* 118345376: 5S ribosomal RNA [K01981]
* 118345377: 5S ribosomal RNA [K01981]
* 118345379: 5S ribosomal RNA [K01981]
* 118345382: 5S ribosomal RNA [K01981]
* 118345389: 5S ribosomal RNA [K01981]
* 118345392: 5S ribosomal RNA [K01981]
* 118345396: 5S ribosomal RNA [K01981]
* 118345400: 5S ribosomal RNA [K01981]
* 118345401: 5S ribosomal RNA [K01981]
* 118345403: 5S ribosomal RNA [K01981]
* 118345410: 5S ribosomal RNA [K01981]
* 118345411: 5S ribosomal RNA [K01981]
* 118345412: 5S ribosomal RNA [K01981]
* 118345413: 5S ribosomal RNA [K01981]
* 118345414: 5S ribosomal RNA [K01981]
* 118345415: 5S ribosomal RNA [K01981]
* 118345416: 5S ribosomal RNA [K01981]
* 118345422: 5S ribosomal RNA [K01981]
* 118345423: 5S ribosomal RNA [K01981]
* 118345424: 5S ribosomal RNA [K01981]
* 118345425: 5S ribosomal RNA [K01981]
* 118345426: 5S ribosomal RNA [K01981]
* 118345427: 5S ribosomal RNA [K01981]
* 118345428: 5S ribosomal RNA [K01981]
* 118345429: 5S ribosomal RNA [K01981]
* 118345430: 5S ribosomal RNA [K01981]
* 118345431: 5S ribosomal RNA [K01981]
* 118345432: 5S ribosomal RNA [K01981]
* 118345433: 5S ribosomal RNA [K01981]
* 118345434: 5S ribosomal RNA [K01981]
* 118345435: 5S ribosomal RNA [K01981]
* 118345436: 5S ribosomal RNA [K01981]
* 118345437: 5S ribosomal RNA [K01981]
* 118345438: 5S ribosomal RNA [K01981]
* 118345439: 5S ribosomal RNA [K01981]
* 118345440: 5S ribosomal RNA [K01981]
* 118345441: 5S ribosomal RNA [K01981]
* 118345442: 5S ribosomal RNA [K01981]
* 118345443: 5S ribosomal RNA [K01981]
* 118345444: 5S ribosomal RNA [K01981]
* 118345445: 5S ribosomal RNA [K01981]
* 118345446: 5S ribosomal RNA [K01981]
* 118345447: 5S ribosomal RNA [K01981]
* 118345448: 5S ribosomal RNA [K01981]
* 118345449: 5S ribosomal RNA [K01981]
* 118345450: 5S ribosomal RNA [K01981]
* 118345451: 5S ribosomal RNA [K01981]
* 118345452: 5S ribosomal RNA [K01981]
* 118345453: 5S ribosomal RNA [K01981]
* 118345454: 5S ribosomal RNA [K01981]
* 118345455: 5S ribosomal RNA [K01981]
* 118345456: 5S ribosomal RNA [K01981]
* 118345457: 5S ribosomal RNA [K01981]
* 118345458: 5S ribosomal RNA [K01981]
* 118345459: 5S ribosomal RNA [K01981]
* 118345460: 5S ribosomal RNA [K01981]
* 118345461: 5S ribosomal RNA [K01981]
* 118345462: 5S ribosomal RNA [K01981]
* 118345463: 5S ribosomal RNA [K01981]
* 118345464: 5S ribosomal RNA [K01981]
* 118345465: 5S ribosomal RNA [K01981]
* 118345467: 5S ribosomal RNA [K01981]
* 118345469: 5S ribosomal RNA [K01981]
* 118345470: 5S ribosomal RNA [K01981]
* 118345471: 5S ribosomal RNA [K01981]
* 118345472: 5S ribosomal RNA [K01981]
* 118345474: 5S ribosomal RNA [K01981]
* 118345475: 5S ribosomal RNA [K01981]
* 118345476: 5S ribosomal RNA [K01981]
* 118345477: 5S ribosomal RNA [K01981]
* 118345478: 5S ribosomal RNA [K01981]
* 118345481: 5S ribosomal RNA [K01981]
* 118345482: 5S ribosomal RNA [K01981]
* 118345483: 5S ribosomal RNA [K01981]
* 118345484: 5S ribosomal RNA [K01981]
* 118345485: 5S ribosomal RNA [K01981]
* 118345486: 5S ribosomal RNA [K01981]
* 118345487: 5S ribosomal RNA [K01981]
* 118345488: 5S ribosomal RNA [K01981]
* 118345489: 5S ribosomal RNA [K01981]
* 118345490: 5S ribosomal RNA [K01981]
* 118345491: 5S ribosomal RNA [K01981]
* 118345492: 5S ribosomal RNA [K01981]
* 118345493: 5S ribosomal RNA [K01981]
* 118345494: 5S ribosomal RNA [K01981]
* 118345495: 5S ribosomal RNA [K01981]
* 118345496: 5S ribosomal RNA [K01981]
* 118345497: 5S ribosomal RNA [K01981]
* 118345498: 5S ribosomal RNA [K01981]
* 118345499: 5S ribosomal RNA [K01981]
* 118345500: 5S ribosomal RNA [K01981]
* 118345501: 5S ribosomal RNA [K01981]
* 118345502: 5S ribosomal RNA [K01981]
* 118345503: 5S ribosomal RNA [K01981]
* 118345504: 5S ribosomal RNA [K01981]
* 118345508: 5S ribosomal RNA [K01981]
* 118345509: 5S ribosomal RNA [K01981]
* 118345511: 5S ribosomal RNA [K01981]
* 118345516: 5S ribosomal RNA [K01981]
* 118345517: 5S ribosomal RNA [K01981]
* 118345518: 5S ribosomal RNA [K01981]
* 118345519: 5S ribosomal RNA [K01981]
* 118345520: 5S ribosomal RNA [K01981]
* 118345521: 5S ribosomal RNA [K01981]
* 118345522: 5S ribosomal RNA [K01981]
* 118345523: 5S ribosomal RNA [K01981]
* 118345524: 5S ribosomal RNA [K01981]
* 118345525: 5S ribosomal RNA [K01981]
* 118345526: 5S ribosomal RNA [K01981]
* 118345527: 5S ribosomal RNA [K01981]
* 118345528: 5S ribosomal RNA [K01981]
* 118345529: 5S ribosomal RNA [K01981]
* 118345530: 5S ribosomal RNA [K01981]
* 118345533: 5S ribosomal RNA [K01981]
* 118345534: 5S ribosomal RNA [K01981]
* 118345535: 5S ribosomal RNA [K01981]
* 118345536: 5S ribosomal RNA [K01981]
* 118345538: 5S ribosomal RNA [K01981]
* 118345541: 5S ribosomal RNA [K01981]
* 118345542: 5S ribosomal RNA [K01981]
* 118345553: 5S ribosomal RNA [K01981]
* 118345557: 5S ribosomal RNA [K01981]
* 118345559: 5S ribosomal RNA [K01981]
* 118345560: 5S ribosomal RNA [K01981]
* 118345561: 5S ribosomal RNA [K01981]
* 118345562: 5S ribosomal RNA [K01981]
* 118345563: 5S ribosomal RNA [K01981]
* 118345564: 5S ribosomal RNA [K01981]
* 118345565: 5S ribosomal RNA [K01981]
* 118345566: 5S ribosomal RNA [K01981]
* 118345567: 5S ribosomal RNA [K01981]
* 118345568: 5S ribosomal RNA [K01981]
* 118345569: 5S ribosomal RNA [K01981]
* 118345570: 5S ribosomal RNA [K01981]
* 118345571: 5S ribosomal RNA [K01981]
* 118345572: 5S ribosomal RNA [K01981]
* 118345573: 5S ribosomal RNA [K01981]
* 118345574: 5S ribosomal RNA [K01981]
* 118345575: 5S ribosomal RNA [K01981]
* 118345576: 5S ribosomal RNA [K01981]
* 118345577: 5S ribosomal RNA [K01981]
* 118345578: 5S ribosomal RNA [K01981]
* 118345579: 5S ribosomal RNA [K01981]
* 118345580: 5S ribosomal RNA [K01981]
* 118345581: 5S ribosomal RNA [K01981]
* 118345582: 5S ribosomal RNA [K01981]
* 118345583: 5S ribosomal RNA [K01981]
* 118345584: 5S ribosomal RNA [K01981]
* 118345585: 5S ribosomal RNA [K01981]
* 118345588: 5S ribosomal RNA [K01981]
* 118345589: 5S ribosomal RNA [K01981]
* 118345594: 5S ribosomal RNA [K01981]
* 118345595: 5S ribosomal RNA [K01981]
* 118345596: 5S ribosomal RNA [K01981]
* 118345597: 5S ribosomal RNA [K01981]
* 118345598: 5S ribosomal RNA [K01981]
* 118345599: 5S ribosomal RNA [K01981]
* 118345600: 5S ribosomal RNA [K01981]
* 118345609: 5S ribosomal RNA [K01981]
* 118345610: 5S ribosomal RNA [K01981]
* 118345611: 5S ribosomal RNA [K01981]
* 118345612: 5S ribosomal RNA [K01981]
* 118345613: 5S ribosomal RNA [K01981]
* 118345614: 5S ribosomal RNA [K01981]
* 118345615: 5S ribosomal RNA [K01981]
* 118345616: 5S ribosomal RNA [K01981]
* 118345617: 5S ribosomal RNA [K01981]
* 118345618: 5S ribosomal RNA [K01981]
* 118345621: 5S ribosomal RNA [K01981]
* 118345622: 5S ribosomal RNA [K01981]
* 118345623: 5S ribosomal RNA [K01981]
* 118345624: 5S ribosomal RNA [K01981]
* 118345625: 5S ribosomal RNA [K01981]
* 118345626: 5S ribosomal RNA [K01981]
* 118345627: 5S ribosomal RNA [K01981]
* 118345628: 5S ribosomal RNA [K01981]
* 118345641: 5S ribosomal RNA [K01981]
* 118345645: 5S ribosomal RNA [K01981]
* 118345646: 5S ribosomal RNA [K01981]
* 118345647: 5S ribosomal RNA [K01981]
* 118345650: 5S ribosomal RNA [K01981]
* 118345656: 5S ribosomal RNA [K01981]
* 118345661: 5S ribosomal RNA [K01981]
* 118345662: 5S ribosomal RNA [K01981]
* 118345663: 5S ribosomal RNA [K01981]
* 118345664: 5S ribosomal RNA [K01981]
* 118345665: 5S ribosomal RNA [K01981]
* 118345666: 5S ribosomal RNA [K01981]
* 118345667: 5S ribosomal RNA [K01981]
* 118345668: 5S ribosomal RNA [K01981]
* 118345671: 5S ribosomal RNA [K01981]
* 118345672: 5S ribosomal RNA [K01981]
* 118345679: 5S ribosomal RNA [K01981]
* 118345680: 5S ribosomal RNA [K01981]
* 118345682: 5S ribosomal RNA [K01981]
* 118345684: 5S ribosomal RNA [K01981]
* 118345688: 5S ribosomal RNA [K01981]
* 118345697: 5S ribosomal RNA [K01981]
* 118345700: 5S ribosomal RNA [K01981]
* 118345701: 5S ribosomal RNA [K01981]
* 118345702: 5S ribosomal RNA [K01981]
* 118345703: 5S ribosomal RNA [K01981]
* 118345704: 5S ribosomal RNA [K01981]
* 118345705: 5S ribosomal RNA [K01981]
* 118345706: 5S ribosomal RNA [K01981]
* 118345723: 5S ribosomal RNA [K01981]
* 118345726: 5S ribosomal RNA [K01981]
* 118345727: 5S ribosomal RNA [K01981]
* 118345734: 5S ribosomal RNA [K01981]
* 118345738: 5S ribosomal RNA [K01981]
* 118345741: 5S ribosomal RNA [K01981]
* 118345760: 5S ribosomal RNA [K01981]
* 118345765: 5S ribosomal RNA [K01981]
* 118345785: 5S ribosomal RNA [K01981]
* 118345787: 5S ribosomal RNA [K01981]
* 118345788: 5S ribosomal RNA [K01981]
* 118345791: 5S ribosomal RNA [K01981]
* 118345792: 5S ribosomal RNA [K01981]
* 118345794: 5S ribosomal RNA [K01981]
* 118345795: 5S ribosomal RNA [K01981]
* 118345798: 5S ribosomal RNA [K01981]
* 118345801: 5S ribosomal RNA [K01981]
* 118345803: 5S ribosomal RNA [K01981]
* 118345806: 5S ribosomal RNA [K01981]
* 118345807: 5S ribosomal RNA [K01981]
* 118345808: 5S ribosomal RNA [K01981]
* 118345809: 5S ribosomal RNA [K01981]
* 118345810: 5S ribosomal RNA [K01981]
* 118345811: 5S ribosomal RNA [K01981]
* 118345812: 5S ribosomal RNA [K01981]
* 118345814: 5S ribosomal RNA [K01981]
* 118345816: 5S ribosomal RNA [K01981]
* 118345817: 5S ribosomal RNA [K01981]
* 118345818: 5S ribosomal RNA [K01981]
* 118345819: 5S ribosomal RNA [K01981]
* 118345820: 5S ribosomal RNA [K01981]
* 118345822: 5S ribosomal RNA [K01981]
* 118345826: 5S ribosomal RNA [K01981]
* 118345827: 5S ribosomal RNA [K01981]
* 118345833: 5S ribosomal RNA [K01981]
* 118345834: 5S ribosomal RNA [K01981]
* 118345836: 5S ribosomal RNA [K01981]
* 118345840: 5S ribosomal RNA [K01981]
* 118345843: 5S ribosomal RNA [K01981]
* 118345852: 5S ribosomal RNA [K01981]
* 118345855: 5S ribosomal RNA [K01981]
* 118345859: 5S ribosomal RNA [K01981]
* 118345862: 5S ribosomal RNA [K01981]
* 118345873: 5S ribosomal RNA [K01981]
* 118345876: 5S ribosomal RNA [K01981]
* 118345879: 5S ribosomal RNA [K01981]
* 118345882: 5S ribosomal RNA [K01981]
* 118345884: 5S ribosomal RNA [K01981]
* 118345885: 5S ribosomal RNA [K01981]
* 118345894: 5S ribosomal RNA [K01981]
* 118345895: 5S ribosomal RNA [K01981]
* 118345896: 5S ribosomal RNA [K01981]
* 118345897: 5S ribosomal RNA [K01981]
* 118345898: 5S ribosomal RNA [K01981]
* 118345901: 5S ribosomal RNA [K01981]
* 118345902: 5S ribosomal RNA [K01981]
* 118345903: 5S ribosomal RNA [K01981]
* 118345908: 5S ribosomal RNA [K01981]
* 118345918: 5S ribosomal RNA [K01981]
* 118345919: 5S ribosomal RNA [K01981]
* 118345920: 5S ribosomal RNA [K01981]
* 118345921: 5S ribosomal RNA [K01981]
* 118345922: 5S ribosomal RNA [K01981]
* 118345927: 5S ribosomal RNA [K01981]
* 118345943: 5S ribosomal RNA [K01981]
* 118345944: 5S ribosomal RNA [K01981]
* 118345955: 5S ribosomal RNA [K01981]
* 118345960: 5S ribosomal RNA [K01981]
* 118345961: 5S ribosomal RNA [K01981]
* 118345975: 5S ribosomal RNA [K01981]
* 118345981: 5S ribosomal RNA [K01981]
* 118345997: 5S ribosomal RNA [K01981]
* 118346008: 5S ribosomal RNA [K01981]
* 118346020: 5S ribosomal RNA [K01981]
* 118346025: 5S ribosomal RNA [K01981]
* 118346029: 5S ribosomal RNA [K01981]
* 118346031: 5S ribosomal RNA [K01981]
* 118346032: 5S ribosomal RNA [K01981]
* 118346035: 5S ribosomal RNA [K01981]
* 118346036: 5S ribosomal RNA [K01981]
* 118346037: 5S ribosomal RNA [K01981]
* 118346039: 5S ribosomal RNA [K01981]
* 118346043: 5S ribosomal RNA [K01981]
* 118346044: 5S ribosomal RNA [K01981]
* 118346045: 5S ribosomal RNA [K01981]
* 118346049: 5S ribosomal RNA [K01981]
* 118346051: 5S ribosomal RNA [K01981]
* 118346063: 5S ribosomal RNA [K01981]
* 118346072: 5S ribosomal RNA [K01981]
* 118346075: 5S ribosomal RNA [K01981]
* 118346076: 5S ribosomal RNA [K01981]
* 118346086: 5S ribosomal RNA [K01981]
* 118346141: 5S ribosomal RNA [K01981]
* 118346147: 5S ribosomal RNA [K01981]
* 118346148: 5S ribosomal RNA [K01981]
* 118346149: 5S ribosomal RNA [K01981]
* 118346150: 5S ribosomal RNA [K01981]
* 118346151: 5S ribosomal RNA [K01981]
* 118346152: 5S ribosomal RNA [K01981]
* 118346153: 5S ribosomal RNA [K01981]
* 118346154: 5S ribosomal RNA [K01981]
* 118346155: 5S ribosomal RNA [K01981]
* 118346156: 5S ribosomal RNA [K01981]
* 118346157: 5S ribosomal RNA [K01981]
* 118346158: 5S ribosomal RNA [K01981]
* 118346159: 5S ribosomal RNA [K01981]
* 118346160: 5S ribosomal RNA [K01981]
* 118346161: 5S ribosomal RNA [K01981]
* 118346162: 5S ribosomal RNA [K01981]
* 118346163: 5S ribosomal RNA [K01981]
* 118346164: 5S ribosomal RNA [K01981]
* 118346165: 5S ribosomal RNA [K01981]
* 118346166: 5S ribosomal RNA [K01981]
* 118346167: 5S ribosomal RNA [K01981]
* 118346168: 5S ribosomal RNA [K01981]
* 118346169: 5S ribosomal RNA [K01981]
* 118346170: 5S ribosomal RNA [K01981]
* 118346171: 5S ribosomal RNA [K01981]
* 118346172: 5S ribosomal RNA [K01981]
* 118346173: 5S ribosomal RNA [K01981]
* 118346174: 5S ribosomal RNA [K01981]
* 118346175: 5S ribosomal RNA [K01981]
* 118346176: 5S ribosomal RNA [K01981]
* 118346177: 5S ribosomal RNA [K01981]
* 118346178: 5S ribosomal RNA [K01981]
* 118346179: 5S ribosomal RNA [K01981]
* 118346180: 5S ribosomal RNA [K01981]
* 118346181: 5S ribosomal RNA [K01981]
* 118346182: 5S ribosomal RNA [K01981]
* 118346183: 5S ribosomal RNA [K01981]
* 118346184: 5S ribosomal RNA [K01981]
* 118346185: 5S ribosomal RNA [K01981]
* 118346186: 5S ribosomal RNA [K01981]
* 118346187: 5S ribosomal RNA [K01981]
* 118346188: 5S ribosomal RNA [K01981]
* 118346189: 5S ribosomal RNA [K01981]
* 118346190: 5S ribosomal RNA [K01981]
* 118346191: 5S ribosomal RNA [K01981]
* 118346192: 5S ribosomal RNA [K01981]
* 118346193: 5S ribosomal RNA [K01981]
* 118346194: 5S ribosomal RNA [K01981]
* 118346195: 5S ribosomal RNA [K01981]
* 118346196: 5S ribosomal RNA [K01981]
* 118346197: 5S ribosomal RNA [K01981]
* 118346198: 5S ribosomal RNA [K01981]
* 118346199: 5S ribosomal RNA [K01981]
* 118346200: 5S ribosomal RNA [K01981]
* 118346201: 5S ribosomal RNA [K01981]
* 118346202: 5S ribosomal RNA [K01981]
* 118346203: 5S ribosomal RNA [K01981]
* 118346204: 5S ribosomal RNA [K01981]
* 118346205: 5S ribosomal RNA [K01981]
* 118346206: 5S ribosomal RNA [K01981]
* 118346207: 5S ribosomal RNA [K01981]
* 118346208: 5S ribosomal RNA [K01981]
* 118346209: 5S ribosomal RNA [K01981]
* 118346210: 5S ribosomal RNA [K01981]
* 118346212: 5S ribosomal RNA [K01981]
* 118346213: 5S ribosomal RNA [K01981]
* 118346214: 5S ribosomal RNA [K01981]
* 118346215: 5S ribosomal RNA [K01981]
* 118346216: 5S ribosomal RNA [K01981]
* 118346217: 5S ribosomal RNA [K01981]
* 118346218: 5S ribosomal RNA [K01981]
* 118346219: 5S ribosomal RNA [K01981]
* 118346220: 5S ribosomal RNA [K01981]
* 118346221: 5S ribosomal RNA [K01981]
* 118346222: 5S ribosomal RNA [K01981]
* 118346223: 5S ribosomal RNA [K01981]
* 118346224: 5S ribosomal RNA [K01981]
* 118346225: 5S ribosomal RNA [K01981]
* 118346226: 5S ribosomal RNA [K01981]
* 118346227: 5S ribosomal RNA [K01981]
* 118346228: 5S ribosomal RNA [K01981]
* 118346229: 5S ribosomal RNA [K01981]
* 118346230: 5S ribosomal RNA [K01981]
* 118346231: 5S ribosomal RNA [K01981]
* 118346232: 5S ribosomal RNA [K01981]
* 118346233: 5S ribosomal RNA [K01981]
* 118346234: 5S ribosomal RNA [K01981]
* 118346236: 5S ribosomal RNA [K01981]
* 118346237: 5S ribosomal RNA [K01981]
* 118346240: 5S ribosomal RNA [K01981]
* 118346241: 5S ribosomal RNA [K01981]
* 118346242: 5S ribosomal RNA [K01981]
* 118346243: 5S ribosomal RNA [K01981]
* 118346244: 5S ribosomal RNA [K01981]
* 118346245: 5S ribosomal RNA [K01981]
* 118346246: 5S ribosomal RNA [K01981]
* 118346247: 5S ribosomal RNA [K01981]
* 118346248: 5S ribosomal RNA [K01981]
* 118346249: 5S ribosomal RNA [K01981]
* 118346250: 5S ribosomal RNA [K01981]
* 118346251: 5S ribosomal RNA [K01981]
* 118346252: 5S ribosomal RNA [K01981]
* 118346253: 5S ribosomal RNA [K01981]
* 118346254: 5S ribosomal RNA [K01981]
* 118346255: 5S ribosomal RNA [K01981]
* 118346256: 5S ribosomal RNA [K01981]
* 118346257: 5S ribosomal RNA [K01981]
* 118346258: 5S ribosomal RNA [K01981]
* 118346259: 5S ribosomal RNA [K01981]
* 118346260: 5S ribosomal RNA [K01981]
* 118346261: 5S ribosomal RNA [K01981]
* 118346262: 5S ribosomal RNA [K01981]
* 118346263: 5S ribosomal RNA [K01981]
* 118346264: 5S ribosomal RNA [K01981]
* 118346265: 5S ribosomal RNA [K01981]
* 118346266: 5S ribosomal RNA [K01981]
* 118346267: 5S ribosomal RNA [K01981]
* 118346268: 5S ribosomal RNA [K01981]
* 118346269: 5S ribosomal RNA [K01981]
* 118346270: 5S ribosomal RNA [K01981]
* 118346271: 5S ribosomal RNA [K01981]
* 118346272: 5S ribosomal RNA [K01981]
* 118346273: 5S ribosomal RNA [K01981]
* 118346274: 5S ribosomal RNA [K01981]
* 118346275: 5S ribosomal RNA [K01981]
* 118346277: 5S ribosomal RNA [K01981]
* 118346278: 5S ribosomal RNA [K01981]
* 118346279: 5S ribosomal RNA [K01981]
* 118346280: 5S ribosomal RNA [K01981]
* 118346281: 5S ribosomal RNA [K01981]
* 118346282: 5S ribosomal RNA [K01981]
* 118346283: 5S ribosomal RNA [K01981]
* 118346284: 5S ribosomal RNA [K01981]
* 118346285: 5S ribosomal RNA [K01981]
* 118346286: 5S ribosomal RNA [K01981]
* 118346287: 5S ribosomal RNA [K01981]
* 118346288: 5S ribosomal RNA [K01981]
* 118346289: 5S ribosomal RNA [K01981]
* 118346290: 5S ribosomal RNA [K01981]
* 118346291: 5S ribosomal RNA [K01981]
* 118346292: 5S ribosomal RNA [K01981]
* 118346293: 5S ribosomal RNA [K01981]
* 118346297: 5S ribosomal RNA [K01981]
* 118346298: 5S ribosomal RNA [K01981]
* 118346299: 5S ribosomal RNA [K01981]
* 118346324: 5S ribosomal RNA [K01981]
* 118346325: 5S ribosomal RNA [K01981]
* 118346326: 5S ribosomal RNA [K01981]
* 118346327: 5S ribosomal RNA [K01981]
* 118346328: 5S ribosomal RNA [K01981]
* 118346329: 5S ribosomal RNA [K01981]
* 118346330: 5S ribosomal RNA [K01981]
* 118346331: 5S ribosomal RNA [K01981]
* 118346332: 5S ribosomal RNA [K01981]
* 118346333: 5S ribosomal RNA [K01981]
* 118346334: 5S ribosomal RNA [K01981]
* 118346335: 5S ribosomal RNA [K01981]
* 118346336: 5S ribosomal RNA [K01981]
* 118346337: 5S ribosomal RNA [K01981]
* 118346338: 5S ribosomal RNA [K01981]
* 118346339: 5S ribosomal RNA [K01981]
* 118346340: 5S ribosomal RNA [K01981]
* 118346341: 5S ribosomal RNA [K01981]
* 118346342: 5S ribosomal RNA [K01981]
* 118346343: 5S ribosomal RNA [K01981]
* 118346344: 5S ribosomal RNA [K01981]
* 118346345: 5S ribosomal RNA [K01981]
* 118346346: 5S ribosomal RNA [K01981]
* 118346347: 5S ribosomal RNA [K01981]
* 118346348: 5S ribosomal RNA [K01981]
* 118346349: 5S ribosomal RNA [K01981]
* 118346350: 5S ribosomal RNA [K01981]
* 118346351: 5S ribosomal RNA [K01981]
* 118346352: 5S ribosomal RNA [K01981]
* 118346353: 5S ribosomal RNA [K01981]
* 118346354: 5S ribosomal RNA [K01981]
* 118346355: 5S ribosomal RNA [K01981]
* 118346356: 5S ribosomal RNA [K01981]
* 118346357: 5S ribosomal RNA [K01981]
* 118346358: 5S ribosomal RNA [K01981]
* 118346360: 5S ribosomal RNA [K01981]
* 118346371: 5S ribosomal RNA [K01981]
* 118346372: 5S ribosomal RNA [K01981]
* 118346373: 5S ribosomal RNA [K01981]
* 118346374: 5S ribosomal RNA [K01981]
* 118346375: 5S ribosomal RNA [K01981]
* 118346376: 5S ribosomal RNA [K01981]
* 118346377: 5S ribosomal RNA [K01981]
* 118346378: 5S ribosomal RNA [K01981]
* 118346379: 5S ribosomal RNA [K01981]
* 118346380: 5S ribosomal RNA [K01981]
* 118346381: 5S ribosomal RNA [K01981]
* 118346382: 5S ribosomal RNA [K01981]
* 118346383: 5S ribosomal RNA [K01981]
* 118346384: 5S ribosomal RNA [K01981]
* 118346385: 5S ribosomal RNA [K01981]
* 118346386: 5S ribosomal RNA [K01981]
* 118346387: 5S ribosomal RNA [K01981]
* 118346388: 5S ribosomal RNA [K01981]
* 118346389: 5S ribosomal RNA [K01981]
* 118346390: 5S ribosomal RNA [K01981]
* 118346391: 5S ribosomal RNA [K01981]
* 118346392: 5S ribosomal RNA [K01981]
* 118346393: 5S ribosomal RNA [K01981]
* 118346394: 5S ribosomal RNA [K01981]
* 118346395: 5S ribosomal RNA [K01981]
* 118346396: 5S ribosomal RNA [K01981]
* 118346397: 5S ribosomal RNA [K01981]
* 118346398: 5S ribosomal RNA [K01981]
* 118346399: 5S ribosomal RNA [K01981]
* 118346400: 5S ribosomal RNA [K01981]
* 118346401: 5S ribosomal RNA [K01981]
* 118346402: 5S ribosomal RNA [K01981]
* 118346403: 5S ribosomal RNA [K01981]
* 118346404: 5S ribosomal RNA [K01981]
* 118346405: 5S ribosomal RNA [K01981]
* 118346406: 5S ribosomal RNA [K01981]
* 118346407: 5S ribosomal RNA [K01981]
* 118346408: 5S ribosomal RNA [K01981]
* 118346409: 5S ribosomal RNA [K01981]
* 118346410: 5S ribosomal RNA [K01981]
* 118346411: 5S ribosomal RNA [K01981]
* 118346412: 5S ribosomal RNA [K01981]
* 118346413: 5S ribosomal RNA [K01981]
* 118346414: 5S ribosomal RNA [K01981]
* 118346415: 5S ribosomal RNA [K01981]
* 118346416: 5S ribosomal RNA [K01981]
* 118346417: 5S ribosomal RNA [K01981]
* 118346418: 5S ribosomal RNA [K01981]
* 118346419: 5S ribosomal RNA [K01981]
* 118346420: 5S ribosomal RNA [K01981]
* 118346421: 5S ribosomal RNA [K01981]
* 118346422: 5S ribosomal RNA [K01981]
* 118346423: 5S ribosomal RNA [K01981]
* 118346424: 5S ribosomal RNA [K01981]
* 118346425: 5S ribosomal RNA [K01981]
* 118346426: 5S ribosomal RNA [K01981]
* 118346427: 5S ribosomal RNA [K01981]
* 118346428: 5S ribosomal RNA [K01981]
* 118346429: 5S ribosomal RNA [K01981]
* 118346430: 5S ribosomal RNA [K01981]
* 118346431: 5S ribosomal RNA [K01981]
* 118346432: 5S ribosomal RNA [K01981]
* 118346433: 5S ribosomal RNA [K01981]
* 118346434: 5S ribosomal RNA [K01981]
* 118346443: 5S ribosomal RNA [K01981]
* 118346453: 5S ribosomal RNA [K01981]
* 118346454: 5S ribosomal RNA [K01981]
* 118346455: 5S ribosomal RNA [K01981]
* 118346456: 5S ribosomal RNA [K01981]
* 118346457: 5S ribosomal RNA [K01981]
* 118346458: 5S ribosomal RNA [K01981]
* 118346459: 5S ribosomal RNA [K01981]
* 118346460: 5S ribosomal RNA [K01981]
* 118346461: 5S ribosomal RNA [K01981]
* 118346462: 5S ribosomal RNA [K01981]
* 118346463: 5S ribosomal RNA [K01981]
* 118346464: 5S ribosomal RNA [K01981]
* 118346465: 5S ribosomal RNA [K01981]
* 118346466: 5S ribosomal RNA [K01981]
* 118346467: 5S ribosomal RNA [K01981]
* 118346468: 5S ribosomal RNA [K01981]
* 118346469: 5S ribosomal RNA [K01981]
* 118346470: 5S ribosomal RNA [K01981]
* 118346471: 5S ribosomal RNA [K01981]
* 118346472: 5S ribosomal RNA [K01981]
* 118346473: 5S ribosomal RNA [K01981]
* 118346474: 5S ribosomal RNA [K01981]
* 118346475: 5S ribosomal RNA [K01981]
* 118346476: 5S ribosomal RNA [K01981]
* 118346477: 5S ribosomal RNA [K01981]
* 118346478: 5S ribosomal RNA [K01981]
* 118346479: 5S ribosomal RNA [K01981]
* 118346480: 5S ribosomal RNA [K01981]
* 118346481: 5S ribosomal RNA [K01981]
* 118346482: 5S ribosomal RNA [K01981]
* 118346483: 5S ribosomal RNA [K01981]
* 118346484: 5S ribosomal RNA [K01981]
* 118346485: 5S ribosomal RNA [K01981]
* 118346486: 5S ribosomal RNA [K01981]
* 118346487: 5S ribosomal RNA [K01981]
* 118346488: 5S ribosomal RNA [K01981]
* 118346489: 5S ribosomal RNA [K01981]
* 118346490: 5S ribosomal RNA [K01981]
* 118346491: 5S ribosomal RNA [K01981]
* 118346492: 5S ribosomal RNA [K01981]
* 118346493: 5S ribosomal RNA [K01981]
* 118346494: 5S ribosomal RNA [K01981]
* 118346495: 5S ribosomal RNA [K01981]
* 118346497: 5S ribosomal RNA [K01981]
* 118346498: 5S ribosomal RNA [K01981]
* 118346499: 5S ribosomal RNA [K01981]
* 118346500: 5S ribosomal RNA [K01981]
* 118346501: 5S ribosomal RNA [K01981]
* 118346502: 5S ribosomal RNA [K01981]
* 118346503: 5S ribosomal RNA [K01981]
* 118346504: 5S ribosomal RNA [K01981]
* 118346505: 5S ribosomal RNA [K01981]
* 118346506: 5S ribosomal RNA [K01981]
* 118346507: 5S ribosomal RNA [K01981]
* 118346508: 5S ribosomal RNA [K01981]
* 118346509: 5S ribosomal RNA [K01981]
* 118346510: 5S ribosomal RNA [K01981]
* 118346511: 5S ribosomal RNA [K01981]
* 118346512: 5S ribosomal RNA [K01981]
* 118346513: 5S ribosomal RNA [K01981]
* 118346514: 5S ribosomal RNA [K01981]
* 118346515: 5S ribosomal RNA [K01981]
* 118346516: 5S ribosomal RNA [K01981]
* 118346517: 5S ribosomal RNA [K01981]
* 118346518: 5S ribosomal RNA [K01981]
* 118346519: 5S ribosomal RNA [K01981]
* 118346520: 5S ribosomal RNA [K01981]
* 118346521: 5S ribosomal RNA [K01981]
* 118346522: 5S ribosomal RNA [K01981]
* 118346523: 5S ribosomal RNA [K01981]
* 118346524: 5S ribosomal RNA [K01981]
* 118346525: 5S ribosomal RNA [K01981]
* 118346526: 5S ribosomal RNA [K01981]
* 118346527: 5S ribosomal RNA [K01981]
* 118346528: 5S ribosomal RNA [K01981]
* 118346529: 5S ribosomal RNA [K01981]
* 118346530: 5S ribosomal RNA [K01981]
* 118346531: 5S ribosomal RNA [K01981]
